# RNA biosynthesis > RNA polymerase II-dependent transcription > RNA polymerase-II phosphorylation/dephosphorylation > group-II phosphatase

Organism: Trifolium pratense
Source: MapMan bin assignment (PLAZA 5.0)

Genes assigned to this bin (2):
- TPR.G39212
- TPR.G3638

Identifier: 15.3.2.3
Parent bin: RNA biosynthesis > RNA polymerase II-dependent transcription > RNA polymerase-II phosphorylation/dephosphorylation
